# PIEZO1
Organism: Homo sapiens
Evidence: text mining, prediction, high-throughput screens or automatic expansion of pathway diagrams; not curated as such by hand
Identifier: Q92508
Protein name: Piezo-type mechanosensitive ion channel component 1

Text-mined or predicted regulation:
1. Transcription factors without a cited paper, each regulates transcription of PIEZO1: ATF1, BHLHE22, BHLHE40, CREM, CUX1, EPAS1, GFI1B, GRHL2, HMGN3, HSF1, IRF1, IRF2, KDM5B, KLF1, KLF9, MAF, MAX, MAZ, MBD3, MNT, MXI1, MYB, MYC, MYCN, MYNN, NEUROD1, NFE2L2, NFKB1, NR2F1, NR2F2, SETDB1, SMAD1, SMAD5, SREBF2, TBP, TCF12, TFAP2A, TFAP4, ZBED1, ZEB1, ZFX, ZHX1, ZKSCAN1, ZNF165, ZNF274 [ReMap, DoRothEA confidence D]; BACH1, E2F6, SNAI2, ZBTB7A [HOCOMOCO, ReMap, DoRothEA confidence C]; CEBPA, CTCF, ESR1, FOS, FOXA1, GATA3, HNF4A, RUNX1, STAT1, TFAP2C [PAZAR, DoRothEA confidence D]; CTCFL, THAP1 [JASPAR, ReMap, DoRothEA confidence C]; E2F4 [ARACNe-GTEx, ReMap, DoRothEA confidence C]; EGR1, ETS1, ZNF263 [PAZAR, ReMap, DoRothEA confidence B]; TCF3 [ARACNe-GTEx, JASPAR, ReMap, DoRothEA confidence B]; VDR [HOCOMOCO, PAZAR, DoRothEA confidence C]